Organism: Glycine max
Source: MapMan bin assignment (MapMan store resource 533)

Genes assigned to this bin (2):
- LOC100804199 (pre-mRNA-splicing factor ATP-dependent RNA helicase DEAH7)
- LOC100817761 (pre-mRNA-splicing factor ATP-dependent RNA helicase DEAH7)

MapMan bin: RNA processing > pre-RNA splicing > spliceosome assembly and disassembly > RNA helicase activities > RNA helicase (Prp16)
Identifier: 16.1.5.1.5
Parent bin: RNA processing > pre-RNA splicing > spliceosome assembly and disassembly > RNA helicase activities
